DTDP-L-rhamnose biosynthesis in Idiomarina ramblicola

Class: Carbohydrate biosynthesis. Proteins placed by automatic annotation (unreviewed entries).

Member: dTDP-4-dehydrorhamnose 3,5-epimerase (EC 5.1.3.13). Genes: rfbC (CWI78_04365, A0A432Z1I8)
  dTDP-4-dehydro-6-deoxy-alpha-D-glucose = dTDP-4-dehydro-beta-L-rhamnose [RHEA:16969]
Member: dTDP-4-dehydrorhamnose reductase (EC 1.1.1.133). Genes: rfbD (CWI78_04375, A0A432Z1I7)
  dTDP-beta-L-rhamnose + NADP(+) = dTDP-4-dehydro-beta-L-rhamnose + NADPH + H(+) [RHEA:21796]
